GMP biosynthesis in Nematostella vectensis

Class: Purine metabolism. Proteins placed by automatic annotation (unreviewed entries).

Other members. Genes: NEMVEDRAFT_v1g191624 (A7SNA7)
